Pathway: Lipoic acid metabolism - Vollenhovia emeryi
KEGG pathway vem00785
Organism: Vollenhovia emeryi (Eukaryotes > Animals > Insects > Hymenoptera)
Genes are placed on KEGG's reference pathway by orthology. The organism may not use every step.
Class: Metabolism > Metabolism of cofactors and vitamins

Pyruvate oxidation, pyruvate => acetyl-CoA (module M00307, complete in this genome):
1) Pyruvate + Thiamin diphosphate => 2-(alpha-Hydroxyethyl)thiamine diphosphate. Pyruvate + Thiamin diphosphate <=> 2-(alpha-Hydroxyethyl)thiamine diphosphate + CO2 (R00014, EC 1.2.4.1). Catalysed by pyruvate dehydrogenase E1 component subunit alpha: 105558468, 105561227, 105565198; pyruvate dehydrogenase E1 component subunit beta: 105561933, Pdhb (105563348).
2) 2-(alpha-Hydroxyethyl)thiamine diphosphate + Enzyme N6-(lipoyl)lysine <=> [Dihydrolipoyllysine-residue acetyltransferase] S-acetyldihydrolipoyllysine + Thiamin diphosphate (R03270, EC 1.2.4.1). Catalysed by pyruvate dehydrogenase E1 component subunit alpha: 105558468, 105561227, 105565198; pyruvate dehydrogenase E1 component subunit beta: 105561933, Pdhb.
3) [Dihydrolipoyllysine-residue acetyltransferase] S-acetyldihydrolipoyllysine => Acetyl-CoA + Enzyme N6-(dihydrolipoyl)lysine. Acetyl-CoA + Enzyme N6-(dihydrolipoyl)lysine <=> CoA + [Dihydrolipoyllysine-residue acetyltransferase] S-acetyldihydrolipoyllysine (R02569, EC 2.3.1.12). Catalysed by pyruvate dehydrogenase E2 component (dihydrolipoyllysine-residue acetyltransferase): 105558852, muc (105560099), 105561660.
* Alternative to steps 1-3: Pyruvate => Acetyl-CoA. Pyruvate + CoA + NAD+ <=> Acetyl-CoA + CO2 + NADH + H+ (R00209, EC 1.2.1.104). Catalysed by pyruvate dehydrogenase E1 component subunit alpha: 105558468, 105561227, 105565198; pyruvate dehydrogenase E1 component subunit beta: 105561933, Pdhb; dihydrolipoyl dehydrogenase: 105558479, 105563690; pyruvate dehydrogenase E2 component (dihydrolipoyllysine-residue acetyltransferase): 105558852, muc, 105561660.
4) Enzyme N6-(dihydrolipoyl)lysine <=> Enzyme N6-(lipoyl)lysine. Enzyme N6-(dihydrolipoyl)lysine + NAD+ <=> Enzyme N6-(lipoyl)lysine + NADH + H+ (R07618, EC 1.8.1.4). Catalysed by dihydrolipoyl dehydrogenase: 105558479, 105563690.

Glycine cleavage system (module M00621, complete in this genome):
1) Glycine + Lipoylprotein <=> [Protein]-S8-aminomethyldihydrolipoyllysine + CO2 (R03425, EC 1.4.4.2). Catalysed by glycine cleavage system P protein (glycine dehydrogenase): 105569487.
2) [Protein]-S8-aminomethyldihydrolipoyllysine + Tetrahydrofolate <=> Dihydrolipoylprotein + 5,10-Methylenetetrahydrofolate + Ammonia (R04125, EC 2.1.2.10). Catalysed by glycine cleavage system T protein (aminomethyltransferase): 105563198.
3) Dihydrolipoylprotein <=> Lipoylprotein. Dihydrolipoylprotein + NAD+ <=> Lipoylprotein + NADH + H+ (R03815, EC 1.8.1.4). Catalysed by dihydrolipoyl dehydrogenase: 105558479, 105563690.
4) From the substrate of step 2: Glycine + Tetrahydrofolate => Ammonia + 5,10-Methylenetetrahydrofolate. Glycine + Tetrahydrofolate + NAD+ <=> 5,10-Methylenetetrahydrofolate + Ammonia + CO2 + NADH + H+ (R01221, EC 1.4.1.27). Catalysed by glycine cleavage system P protein (glycine dehydrogenase): 105569487; dihydrolipoyl dehydrogenase: 105558479, 105563690; glycine cleavage system T protein (aminomethyltransferase): 105563198; glycine cleavage system H protein: ppl (105567319).

Lipoic acid biosynthesis, animals and bacteria, octanoyl-ACP => dihydrolipoyl-H => dihydrolipoyl-E2 (module M00883, complete in this genome):
1) Octanoyl-[acp] => [Glycine cleavage system H]-N6-octanoyl-L-lysine. Octanoyl-[acp] + Glycine cleavage system H <=> [Glycine cleavage system H]-N6-octanoyl-L-lysine + Acyl-carrier protein (R12428, EC 2.3.1.181). Catalysed by lipoyl(octanoyl) transferase 2: Lipt2 (105566025).
2) [Glycine cleavage system H]-N6-octanoyl-L-lysine => Dihydrolipoylprotein. [Glycine cleavage system H]-N6-octanoyl-L-lysine + [Fe-S] cluster scaffold protein carrying a [4Fe-4S]2+ cluster + 2 S-Adenosyl-L-methionine + 2 Reduced [2Fe-2S] ferredoxin + 8 H+ <=> Dihydrolipoylprotein + [Fe-S] cluster scaffold protein + 2 Hydrogen sulfide + 4 Fe2+ + 2 L-Methionine + 2 5'-Deoxyadenosine + 2 Oxidized [2Fe-2S] ferredoxin (R12424, EC 2.8.1.8). Catalysed by lipoyl synthase: Las (105555816).
3) Dihydrolipoylprotein => Enzyme N6-(dihydrolipoyl)lysine. Dihydrolipoylprotein + Lipoyl-carrier protein E2 <=> Glycine cleavage system H + Enzyme N6-(dihydrolipoyl)lysine (R12432, EC 2.3.1.204). Catalysed by lipoyltransferase 1: Lipt1 (105562099).

Lipoic acid biosynthesis, plants and bacteria, octanoyl-ACP => dihydrolipoyl-E2/H (module M00881, partly present):
1) Octanoyl-[acp] => [Lipoyl-carrier protein E2]-N6-octanoyl-L-lysine. Octanoyl-[acp] + Lipoyl-carrier protein E2 <=> [Lipoyl-carrier protein E2]-N6-octanoyl-L-lysine + Acyl-carrier protein (R12427, EC 2.3.1.181). Catalysed by lipoyltransferase 1: Lipt1.
2) [Lipoyl-carrier protein E2]-N6-octanoyl-L-lysine => Enzyme N6-(dihydrolipoyl)lysine. [Lipoyl-carrier protein E2]-N6-octanoyl-L-lysine + [Fe-S] cluster scaffold protein carrying a [4Fe-4S]2+ cluster + 2 S-Adenosyl-L-methionine + 2 Reduced [2Fe-2S] ferredoxin + 8 H+ <=> Enzyme N6-(dihydrolipoyl)lysine + [Fe-S] cluster scaffold protein + 2 Hydrogen sulfide + 4 Fe2+ + 2 L-Methionine + 2 5'-Deoxyadenosine + 2 Oxidized [2Fe-2S] ferredoxin (R12423, EC 2.8.1.8). Catalysed by lipoyl synthase: Las.
3) From the substrate of step 1: Octanoyl-[acp] => [Glycine cleavage system H]-N6-octanoyl-L-lysine. Reaction R12428 (Lipt2), as in step 1 of module M00883.
4) [Glycine cleavage system H]-N6-octanoyl-L-lysine => Dihydrolipoylprotein. Reaction R12424 (Las), as in step 2 of module M00883.

Further reactions:
* Links Enzyme N6-(dihydrolipoyl)lysine + 2-Methylpropanoyl-CoA and [Dihydrolipoyllysine-residue (2-methylpropanoyl)transferase] S-(2-methylpropanoyl)dihydrolipoyllysine. 2-Methylpropanoyl-CoA + Enzyme N6-(dihydrolipoyl)lysine <=> CoA + [Dihydrolipoyllysine-residue (2-methylpropanoyl)transferase] S-(2-methylpropanoyl)dihydrolipoyllysine (R02662, EC 2.3.1.168). Catalysed by 2-oxoisovalerate dehydrogenase E2 component (dihydrolipoyl transacylase): Dbct (105567508).
* Links Enzyme N6-(dihydrolipoyl)lysine + (S)-2-Methylbutanoyl-CoA and [Dihydrolipoyllysine-residue (2-methylpropanoyl)transferase] S-(2-methylbutanoyl)dihydrolipoyllysine. (S)-2-Methylbutanoyl-CoA + Enzyme N6-(dihydrolipoyl)lysine <=> CoA + [Dihydrolipoyllysine-residue (2-methylpropanoyl)transferase] S-(2-methylbutanoyl)dihydrolipoyllysine (R03174, EC 2.3.1.168). Catalysed by 2-oxoisovalerate dehydrogenase E2 component (dihydrolipoyl transacylase): Dbct.
* Links Enzyme N6-(dihydrolipoyl)lysine + 3-Methylbutanoyl-CoA and [Dihydrolipoyllysine-residue (2-methylpropanoyl)transferase] S-(3-methylbutanoyl)dihydrolipoyllysine. 3-Methylbutanoyl-CoA + Enzyme N6-(dihydrolipoyl)lysine <=> CoA + [Dihydrolipoyllysine-residue (2-methylpropanoyl)transferase] S-(3-methylbutanoyl)dihydrolipoyllysine (R04097, EC 2.3.1.168). Catalysed by 2-oxoisovalerate dehydrogenase E2 component (dihydrolipoyl transacylase): Dbct.
* 2-Oxoglutarate + Thiamin diphosphate => 3-Carboxy-1-hydroxypropyl-ThPP. 2-Oxoglutarate + Thiamin diphosphate <=> 3-Carboxy-1-hydroxypropyl-ThPP + CO2 (R00621, EC 1.2.4.2). Catalysed by 2-oxoglutarate dehydrogenase E1 component: Nc73EF (105564873).
* 3-Carboxy-1-hydroxypropyl-ThPP + Enzyme N6-(lipoyl)lysine <=> [Dihydrolipoyllysine-residue succinyltransferase] S-succinyldihydrolipoyllysine + Thiamin diphosphate (R03316, EC 1.2.4.2). Catalysed by 2-oxoglutarate dehydrogenase E1 component: Nc73EF.
* Links Thiamin diphosphate + 3-Methyl-2-oxobutanoic acid and 2-Methyl-1-hydroxypropyl-ThPP. 3-Methyl-2-oxobutanoic acid + Thiamin diphosphate <=> 2-Methyl-1-hydroxypropyl-ThPP + CO2 (R07599, EC 1.2.4.4). Catalysed by 2-oxoisovalerate dehydrogenase E1 component subunit alpha: BckdhA (105559755); 2-oxoisovalerate dehydrogenase E1 component subunit beta: BckdhB (105560259).
* Links 2-Methyl-1-hydroxypropyl-ThPP + Enzyme N6-(lipoyl)lysine and Thiamin diphosphate + [Dihydrolipoyllysine-residue (2-methylpropanoyl)transferase] S-(2-methylpropanoyl)dihydrolipoyllysine. 2-Methyl-1-hydroxypropyl-ThPP + Enzyme N6-(lipoyl)lysine <=> [Dihydrolipoyllysine-residue (2-methylpropanoyl)transferase] S-(2-methylpropanoyl)dihydrolipoyllysine + Thiamin diphosphate (R07600, EC 1.2.4.4). Catalysed by 2-oxoisovalerate dehydrogenase E1 component subunit alpha: BckdhA; 2-oxoisovalerate dehydrogenase E1 component subunit beta: BckdhB.
* Links Thiamin diphosphate + 4-Methyl-2-oxopentanoate and 3-Methyl-1-hydroxybutyl-ThPP. 4-Methyl-2-oxopentanoate + Thiamin diphosphate <=> 3-Methyl-1-hydroxybutyl-ThPP + CO2 (R07601, EC 1.2.4.4). Catalysed by 2-oxoisovalerate dehydrogenase E1 component subunit alpha: BckdhA; 2-oxoisovalerate dehydrogenase E1 component subunit beta: BckdhB.
* Links 3-Methyl-1-hydroxybutyl-ThPP + Enzyme N6-(lipoyl)lysine and Thiamin diphosphate + [Dihydrolipoyllysine-residue (2-methylpropanoyl)transferase] S-(3-methylbutanoyl)dihydrolipoyllysine. 3-Methyl-1-hydroxybutyl-ThPP + Enzyme N6-(lipoyl)lysine <=> [Dihydrolipoyllysine-residue (2-methylpropanoyl)transferase] S-(3-methylbutanoyl)dihydrolipoyllysine + Thiamin diphosphate (R07602, EC 1.2.4.4). Catalysed by 2-oxoisovalerate dehydrogenase E1 component subunit alpha: BckdhA; 2-oxoisovalerate dehydrogenase E1 component subunit beta: BckdhB.
* Links Thiamin diphosphate + (S)-3-Methyl-2-oxopentanoic acid and 2-Methyl-1-hydroxybutyl-ThPP. (S)-3-Methyl-2-oxopentanoic acid + Thiamin diphosphate <=> 2-Methyl-1-hydroxybutyl-ThPP + CO2 (R07603, EC 1.2.4.4). Catalysed by 2-oxoisovalerate dehydrogenase E1 component subunit alpha: BckdhA; 2-oxoisovalerate dehydrogenase E1 component subunit beta: BckdhB.
* Links 2-Methyl-1-hydroxybutyl-ThPP + Enzyme N6-(lipoyl)lysine and Thiamin diphosphate + [Dihydrolipoyllysine-residue (2-methylpropanoyl)transferase] S-(2-methylbutanoyl)dihydrolipoyllysine. 2-Methyl-1-hydroxybutyl-ThPP + Enzyme N6-(lipoyl)lysine <=> [Dihydrolipoyllysine-residue (2-methylpropanoyl)transferase] S-(2-methylbutanoyl)dihydrolipoyllysine + Thiamin diphosphate (R07604, EC 1.2.4.4). Catalysed by 2-oxoisovalerate dehydrogenase E1 component subunit alpha: BckdhA; 2-oxoisovalerate dehydrogenase E1 component subunit beta: BckdhB.
* Thiamin diphosphate + 2-Oxoadipate => 4-Carboxy-1-hydroxybutyryl-ThPP. 2-Oxoadipate + Thiamin diphosphate <=> 4-Carboxy-1-hydroxybutyryl-ThPP + CO2 (R13166, EC 1.2.4.-). Catalysed by 2-oxoadipate dehydrogenase E1 component: 105564292.
* 4-Carboxy-1-hydroxybutyryl-ThPP + Enzyme N6-(lipoyl)lysine <=> [Dihydrolipoyllysine-residue succinyltransferase] S-glutaryldihydrolipoyllysine + Thiamin diphosphate (R13167, EC 1.2.4.-). Catalysed by 2-oxoadipate dehydrogenase E1 component: 105564292.
* Lipoyl-AMP => Enzyme N6-(lipoyl)lysine. Lipoyl-AMP + Lipoyl-carrier protein E2 <=> Enzyme N6-(lipoyl)lysine + AMP (R12450). Catalysed by lipoyltransferase 1: Lipt1.

Modules complete in this genome:
* Glycine cleavage system (M00621)
* Pyruvate oxidation, pyruvate => acetyl-CoA (M00307)
* Lipoic acid biosynthesis, eukaryotes, octanoyl-ACP => dihydrolipoyl-H (M00882)
* Lipoic acid biosynthesis, animals and bacteria, octanoyl-ACP => dihydrolipoyl-H => dihydrolipoyl-E2 (M00883)
